A KEGG organism pathway
Organism: Larimichthys crocea (large yellow croaker) (Eukaryotes > Animals > Fishes > other Teleostei)
Projected from a reference pathway through KEGG orthologs, so not all of it need apply to this organism.

[Reactions]
* 2-trans,6-trans-Farnesal => Farnesoic acid. 2-trans,6-trans-Farnesal + NAD+ + H2O <=> Farnesoic acid + NADH + H+ (R08146, EC 1.2.1.3). Catalysed by aldehyde dehydrogenase (NAD+): 104930668, 104930670, aldh16a1 (104931114), aldh3a2b (104934420), aldh2 (104939874).
* Cholesterol => 7-Dehydrocholesterol. Cholesterol + Oxygen + NADH + H+ <=> 7-Dehydrocholesterol + NAD+ + 2 H2O (R11007, EC 1.14.19.21). Catalysed by cholesterol 7-desaturase: zgc:92275 (104936331).
* Cholesterol => 7-Dehydrocholesterol. Cholesterol + Oxygen + NADPH + H+ <=> 7-Dehydrocholesterol + NADP+ + 2 H2O (R11008, EC 1.14.19.21). Catalysed by cholesterol 7-desaturase: zgc:92275.

Name of this pathway: Insect hormone biosynthesis - Larimichthys crocea (large yellow croaker)
KEGG pathway lco00981
Class: Metabolism > Metabolism of terpenoids and polyketides
